Organism: Pluvianellus socialis. Proteins placed by automatic annotation (unreviewed entries).

Member: aldose 1-epimerase (EC 5.1.3.3). Genes: Galm (PLUSOC_R05589, A0A7L3D8L8)
  alpha-D-glucose = beta-D-glucose [RHEA:10264]
  alpha-D-galactose = beta-D-galactose [RHEA:28675]
Member: UDP-glucose--hexose-1-phosphate uridylyltransferase (EC 2.7.7.12). Genes: Galt (PLUSOC_R11212, A0A7L3CUI6)
  alpha-D-galactose 1-phosphate + UDP-alpha-D-glucose = alpha-D-glucose 1-phosphate + UDP-alpha-D-galactose [RHEA:13989]
Member: UDP-glucose 4-epimerase (EC 5.1.3.2); UDP-N-acetylglucosamine 4-epimerase (EC 5.1.3.7). Genes: Gale (PLUSOC_R00704, A0A7L3DNW6)
  UDP-alpha-D-glucose = UDP-alpha-D-galactose [RHEA:22168]
  UDP-N-acetyl-alpha-D-glucosamine = UDP-N-acetyl-alpha-D-galactosamine [RHEA:20517]

Pathway: galactose metabolism (carbohydrate metabolism) in Pluvianellus socialis.
